Organism: Aegilops tauschii
Source: MapMan bin assignment (PLAZA 5.0)

Genes assigned to this bin (1):
- AET7Gv21293900

MapMan bin: Protein biosynthesis > ribosome biogenesis > small ribosomal subunit (SSU) > SSU processome > pre-40S ribosomal subunit nuclear assembly > UtpA module > assembly factor (SWA1)
Identifier: 17.1.3.2.1.2.3
Parent bin: Protein biosynthesis > ribosome biogenesis > small ribosomal subunit (SSU) > SSU processome > pre-40S ribosomal subunit nuclear assembly > UtpA module
